L-lysine biosynthesis via DAP pathway in Desulfurella amilsii

Class: Amino-acid biosynthesis. Proteins placed by automatic annotation (unreviewed entries).

Sub-pathway: (S)-tetrahydrodipicolinate from L-aspartate
Step 1 of 4: aspartate kinase (EC 2.7.2.4). Genes: DESAMIL20_69 (A0A1X4XZI8)
  L-aspartate + ATP = 4-phospho-L-aspartate + ADP [RHEA:23776]
Step 2 of 4: aspartate-semialdehyde dehydrogenase (EC 1.2.1.11). Genes: asd (DESAMIL20_1772, A0A1X4XXF7)
  L-aspartate 4-semialdehyde + phosphate + NADP(+) = 4-phospho-L-aspartate + NADPH + H(+) [RHEA:24284]
Step 3 of 4: 4-hydroxy-tetrahydrodipicolinate synthase (EC 4.3.3.7). Genes: dapA (DESAMIL20_1930, A0A1X4XXW9)
  L-aspartate 4-semialdehyde + pyruvate = (2S,4S)-4-hydroxy-2,3,4,5-tetrahydrodipicolinate + H2O + H(+) [RHEA:34171]
Step 4 of 4: 4-hydroxy-tetrahydrodipicolinate reductase (EC 1.17.1.8). Genes: dapB (DESAMIL20_1931, A0A1X4XXY1)
  (S)-2,3,4,5-tetrahydrodipicolinate + NADP(+) + H2O = (2S,4S)-4-hydroxy-2,3,4,5-tetrahydrodipicolinate + NADPH + H(+) [RHEA:35331]
  (S)-2,3,4,5-tetrahydrodipicolinate + NAD(+) + H2O = (2S,4S)-4-hydroxy-2,3,4,5-tetrahydrodipicolinate + NADH + H(+) [RHEA:35323]

Sub-pathway: DL-2,6-diaminopimelate from LL-2,6-diaminopimelate
Step 1 of 1: diaminopimelate epimerase (EC 5.1.1.7). Genes: dapF (DESAMIL20_1929, A0A1X4XXV8)
  (2S,6S)-2,6-diaminopimelate = meso-2,6-diaminopimelate [RHEA:15393]

Sub-pathway: L-lysine from DL-2,6-diaminopimelate
Step 1 of 1: diaminopimelate decarboxylase (EC 4.1.1.20). Genes: lysA (DESAMIL20_1928, A0A1X4XXW5)
  meso-2,6-diaminopimelate + H(+) = L-lysine + CO2 [RHEA:15101]
